Exchange and demand reactions in Martelella sp. AD-3
Subsystem of KBase model GCF_001578105.1, a genome-scale metabolic model of Martelella sp. AD-3. It holds 102 reactions.

Boundary reactions, extracellular space, leaves the system: Gly-Gln; L-Serine; Amylotriose; BET; Gly-Cys; L-Aspartate; D-Mannitol; Ubiquinone-8; L-methionine R-oxide; Gly-Met; Spermidine; Maltohexaose; gly-asp-L; Vitamin B12; N-Acetyl-D-glucosamine; Fumarate; Gly-Phe; Ornithine; Thyminose; Glycerol-3-phosphate; Thiamin; D-Methionine; Sorbitol; Hg2+; Sucrose; Maltose; Ala-His; Ursin; Cys-Gly; H2S2O3; Ala-Gln; L-Valine; Cd2+; LACT; L-alanylglycine; Cbl; Ala-Leu; BIOT; L-Methionine S-oxide; L-Glutamate; GLUM; L-Histidine; L-Arabinose; Pb; L-Methionine; Arsenate; CO2; Succinate; Vitamin B12r; L-Arginine; Gly-Tyr; Galactose; ala-L-asp-L; Gly-Leu; ala-L-glu-L; L-Lysine; gly-glu-L; met-L-ala-L; Xylose; L-Leucine; Ubiquinol-8; 4-Hydroxy-benzylalcohol; D-Ribose; Arsenite; gly-pro-L; PPi; TRHL; Putrescine; L-Proline; Salicin; L-Isoleucine; Dulcose; D-Mannose; XAN; Choline; Urea; ala-L-Thr-L; Formate; Fe(III)dicitrate; gly-asn-L; Citrate; D-Fructose.
Boundary reactions, extracellular space, both ways: Fe2+; Ca2+; O2; H+; Sulfate; Mn2+; Cl-; fe3; K+; Co2+; Phosphate; Cu2+; Zn2+; Mg; D-Glucose; NH3; Na+; H2O.
Boundary reactions, cytosol, leaves the system: Biomass; glycogen(n-1).